Organism: Izhakiella australiensis. Proteins placed by automatic annotation (unreviewed entries).

Sub-pathway: AMP from IMP
Step 1 of 2: adenylosuccinate synthase (EC 6.3.4.4). Genes: purA (BTJ39_01145, A0A1S8YSE9)
  IMP + L-aspartate + GTP = N(6)-(1,2-dicarboxyethyl)-AMP + GDP + phosphate + 2 H(+) [RHEA:15753]
Step 2 of 2: adenylosuccinate lyase (EC 4.3.2.2). Genes: BTJ39_06095 (A0A1S8YP78)
  (2S)-2-[5-amino-1-(5-phospho-beta-D-ribosyl)imidazole-4-carboxamido]succinate = 5-amino-1-(5-phospho-beta-D-ribosyl)imidazole-4-carboxamide + fumarate [RHEA:23920]
  N(6)-(1,2-dicarboxyethyl)-AMP = fumarate + AMP [RHEA:16853]

Pathway: AMP biosynthesis via de novo pathway (purine metabolism) in Izhakiella australiensis.
